Pathway: Fatty acid biosynthesis - Aquimarina sp. BL5
KEGG pathway aqb00061
Organism: Aquimarina sp. BL5 (Prokaryotes > Bacteria > Bacteroidota > Aquimarina)
Genes are placed on KEGG's reference pathway by orthology. The organism may not use every step.
Class: Metabolism > Lipid metabolism

## Fatty acid biosynthesis, elongation (module M00083, complete in this genome)
Step 1: Acetyl-[acyl-carrier protein] + Malonyl-[acyl-carrier protein] => Acetoacetyl-[acp]. Acetyl-[acyl-carrier protein] + Malonyl-[acyl-carrier protein] <=> Acetoacetyl-[acp] + CO2 + Acyl-carrier protein (R04355, EC 2.3.1.179, 2.3.1.41). Catalysed by 3-oxoacyl-[acyl-carrier-protein] synthase I: D1818_24750, D1818_24805; 3-oxoacyl-[acyl-carrier-protein] synthase II: fabF (D1818_14910), D1818_24820.
Step 2: Acetoacetyl-[acp] <=> (3R)-3-Hydroxybutanoyl-[acyl-carrier protein]. (3R)-3-Hydroxybutanoyl-[acyl-carrier protein] + NADP+ <=> Acetoacetyl-[acp] + NADPH + H+ (R04533, EC 1.1.1.100). Catalysed by 3-oxoacyl-[acyl-carrier protein] reductase: D1818_00415, fabG (D1818_00530), fabG (D1818_24745).
Step 3: (3R)-3-Hydroxybutanoyl-[acyl-carrier protein] <=> But-2-enoyl-[acyl-carrier protein]. (3R)-3-Hydroxybutanoyl-[acyl-carrier protein] <=> But-2-enoyl-[acyl-carrier protein] + H2O (R04428, EC 4.2.1.59). Catalysed by 3-hydroxyacyl-[acyl-carrier-protein] dehydratase: D1818_02025, D1818_24845; UDP-3-O-[3-hydroxymyristoyl] N-acetylglucosamine deacetylase / 3-hydroxyacyl-[acyl-carrier-protein] dehydratase: D1818_03095.
Step 4: But-2-enoyl-[acyl-carrier protein] <=> Butyryl-[acp]. Butyryl-[acp] + NAD+ <=> But-2-enoyl-[acyl-carrier protein] + NADH + H+ (R04429, EC 1.3.1.9). Catalysed by enoyl-[acyl-carrier protein] reductase I: D1818_04435; enoyl-[acyl-carrier protein] reductase / trans-2-enoyl-CoA reductase (NAD+): D1818_07495; enoyl-[acyl-carrier protein] reductase II: D1818_07680. Alternatively: Butyryl-[acp] + NADP+ <=> But-2-enoyl-[acyl-carrier protein] + NADPH + H+ (R04430, EC 1.3.1.10). Catalysed by enoyl-[acyl-carrier protein] reductase I: D1818_04435.
Step 5: Butyryl-[acp] + Malonyl-[acyl-carrier protein] => 3-Oxohexanoyl-[acp]. Butyryl-[acp] + Malonyl-[acyl-carrier protein] <=> 3-Oxohexanoyl-[acp] + CO2 + Acyl-carrier protein (R04952, EC 2.3.1.179, 2.3.1.41). Catalysed by 3-oxoacyl-[acyl-carrier-protein] synthase I: D1818_24750, D1818_24805; 3-oxoacyl-[acyl-carrier-protein] synthase II: fabF, D1818_24820.
Step 6: 3-Oxohexanoyl-[acp] <=> (3R)-3-Hydroxyhexanoyl-[acyl-carrier protein]. (3R)-3-Hydroxyhexanoyl-[acyl-carrier protein] + NADP+ <=> 3-Oxohexanoyl-[acp] + NADPH + H+ (R04953, EC 1.1.1.100). Catalysed by 3-oxoacyl-[acyl-carrier protein] reductase: D1818_00415, fabG.
Step 7: (3R)-3-Hydroxyhexanoyl-[acyl-carrier protein] <=> trans-Hex-2-enoyl-[acp]. (3R)-3-Hydroxyhexanoyl-[acyl-carrier protein] <=> trans-Hex-2-enoyl-[acp] + H2O (R04954, EC 4.2.1.59). Catalysed by 3-hydroxyacyl-[acyl-carrier-protein] dehydratase: D1818_02025, D1818_24845; UDP-3-O-[3-hydroxymyristoyl] N-acetylglucosamine deacetylase / 3-hydroxyacyl-[acyl-carrier-protein] dehydratase: D1818_03095.
Step 8: trans-Hex-2-enoyl-[acp] <=> Hexanoyl-[acp]. Hexanoyl-[acp] + NAD+ <=> trans-Hex-2-enoyl-[acp] + NADH + H+ (R04955, EC 1.3.1.9). Catalysed by enoyl-[acyl-carrier protein] reductase I: D1818_04435; enoyl-[acyl-carrier protein] reductase / trans-2-enoyl-CoA reductase (NAD+): D1818_07495; enoyl-[acyl-carrier protein] reductase II: D1818_07680. Alternatively: Hexanoyl-[acp] + NADP+ <=> trans-Hex-2-enoyl-[acp] + NADPH + H+ (R04956, EC 1.3.1.10). Catalysed by enoyl-[acyl-carrier protein] reductase I: D1818_04435.
Step 9: Hexanoyl-[acp] + Malonyl-[acyl-carrier protein] => 3-Oxooctanoyl-[acp]. Hexanoyl-[acp] + Malonyl-[acyl-carrier protein] <=> 3-Oxooctanoyl-[acp] + CO2 + Acyl-carrier protein (R04957, EC 2.3.1.179, 2.3.1.41). Catalysed by 3-oxoacyl-[acyl-carrier-protein] synthase I: D1818_24750, D1818_24805; 3-oxoacyl-[acyl-carrier-protein] synthase II: fabF, D1818_24820.
Step 10: 3-Oxooctanoyl-[acp] <=> (3R)-3-Hydroxyoctanoyl-[acyl-carrier protein]. (3R)-3-Hydroxyoctanoyl-[acyl-carrier protein] + NADP+ <=> 3-Oxooctanoyl-[acp] + NADPH + H+ (R04536, EC 1.1.1.100). Catalysed by 3-oxoacyl-[acyl-carrier protein] reductase: D1818_00415, fabG.
Step 11: (3R)-3-Hydroxyoctanoyl-[acyl-carrier protein] <=> trans-Oct-2-enoyl-[acp]. (3R)-3-Hydroxyoctanoyl-[acyl-carrier protein] <=> trans-Oct-2-enoyl-[acp] + H2O (R04537, EC 4.2.1.59). Catalysed by 3-hydroxyacyl-[acyl-carrier-protein] dehydratase: D1818_02025, D1818_24845; UDP-3-O-[3-hydroxymyristoyl] N-acetylglucosamine deacetylase / 3-hydroxyacyl-[acyl-carrier-protein] dehydratase: D1818_03095.
Step 12: trans-Oct-2-enoyl-[acp] <=> Octanoyl-[acp]. Octanoyl-[acp] + NAD+ <=> trans-Oct-2-enoyl-[acp] + NADH + H+ (R04958, EC 1.3.1.9). Catalysed by enoyl-[acyl-carrier protein] reductase I: D1818_04435; enoyl-[acyl-carrier protein] reductase / trans-2-enoyl-CoA reductase (NAD+): D1818_07495; enoyl-[acyl-carrier protein] reductase II: D1818_07680. Alternatively: Octanoyl-[acp] + NADP+ <=> trans-Oct-2-enoyl-[acp] + NADPH + H+ (R04959, EC 1.3.1.10). Catalysed by enoyl-[acyl-carrier protein] reductase I: D1818_04435.
Step 13: Octanoyl-[acp] + Malonyl-[acyl-carrier protein] => 3-Oxodecanoyl-[acp]. Octanoyl-[acp] + Malonyl-[acyl-carrier protein] <=> 3-Oxodecanoyl-[acp] + CO2 + Acyl-carrier protein (R04960, EC 2.3.1.179, 2.3.1.41). Catalysed by 3-oxoacyl-[acyl-carrier-protein] synthase I: D1818_24750, D1818_24805; 3-oxoacyl-[acyl-carrier-protein] synthase II: fabF, D1818_24820.
Step 14: 3-Oxodecanoyl-[acp] <=> (3R)-3-Hydroxydecanoyl-[acyl-carrier protein]. (3R)-3-Hydroxydecanoyl-[acyl-carrier protein] + NADP+ <=> 3-Oxodecanoyl-[acp] + NADPH (R04534, EC 1.1.1.100). Catalysed by 3-oxoacyl-[acyl-carrier protein] reductase: D1818_00415, fabG.
Step 15: (3R)-3-Hydroxydecanoyl-[acyl-carrier protein] <=> trans-Dec-2-enoyl-[acp]. (3R)-3-Hydroxydecanoyl-[acyl-carrier protein] <=> trans-Dec-2-enoyl-[acp] + H2O (R04535, EC 4.2.1.59). Catalysed by 3-hydroxyacyl-[acyl-carrier-protein] dehydratase: D1818_02025, D1818_24845; UDP-3-O-[3-hydroxymyristoyl] N-acetylglucosamine deacetylase / 3-hydroxyacyl-[acyl-carrier-protein] dehydratase: D1818_03095.
Step 16: trans-Dec-2-enoyl-[acp] <=> Decanoyl-[acp]. Decanoyl-[acp] + NAD+ <=> trans-Dec-2-enoyl-[acp] + NADH + H+ (R04961, EC 1.3.1.9). Catalysed by enoyl-[acyl-carrier protein] reductase I: D1818_04435; enoyl-[acyl-carrier protein] reductase / trans-2-enoyl-CoA reductase (NAD+): D1818_07495; enoyl-[acyl-carrier protein] reductase II: D1818_07680. Alternatively: Decanoyl-[acp] + NADP+ <=> trans-Dec-2-enoyl-[acp] + NADPH + H+ (R04962, EC 1.3.1.10). Catalysed by enoyl-[acyl-carrier protein] reductase I: D1818_04435.
Step 17: Decanoyl-[acp] + Malonyl-[acyl-carrier protein] => 3-Oxododecanoyl-[acp]. Decanoyl-[acp] + Malonyl-[acyl-carrier protein] <=> 3-Oxododecanoyl-[acp] + CO2 + Acyl-carrier protein (R04963, EC 2.3.1.179, 2.3.1.41). Catalysed by 3-oxoacyl-[acyl-carrier-protein] synthase I: D1818_24750, D1818_24805; 3-oxoacyl-[acyl-carrier-protein] synthase II: fabF, D1818_24820.
Step 18: 3-Oxododecanoyl-[acp] <=> (3R)-3-Hydroxydodecanoyl-[acyl-carrier protein]. (3R)-3-Hydroxydodecanoyl-[acyl-carrier protein] + NADP+ <=> 3-Oxododecanoyl-[acp] + NADPH + H+ (R04964, EC 1.1.1.100). Catalysed by 3-oxoacyl-[acyl-carrier protein] reductase: D1818_00415, fabG.
Step 19: (3R)-3-Hydroxydodecanoyl-[acyl-carrier protein] <=> trans-Dodec-2-enoyl-[acp]. (3R)-3-Hydroxydodecanoyl-[acyl-carrier protein] <=> trans-Dodec-2-enoyl-[acp] + H2O (R04965, EC 4.2.1.59). Catalysed by 3-hydroxyacyl-[acyl-carrier-protein] dehydratase: D1818_02025, D1818_24845; UDP-3-O-[3-hydroxymyristoyl] N-acetylglucosamine deacetylase / 3-hydroxyacyl-[acyl-carrier-protein] dehydratase: D1818_03095.
Step 20: trans-Dodec-2-enoyl-[acp] <=> Dodecanoyl-[acyl-carrier protein]. Dodecanoyl-[acyl-carrier protein] + NAD+ <=> trans-Dodec-2-enoyl-[acp] + NADH + H+ (R04724, EC 1.3.1.9). Catalysed by enoyl-[acyl-carrier protein] reductase I: D1818_04435; enoyl-[acyl-carrier protein] reductase / trans-2-enoyl-CoA reductase (NAD+): D1818_07495; enoyl-[acyl-carrier protein] reductase II: D1818_07680. Alternatively: Dodecanoyl-[acyl-carrier protein] + NADP+ <=> trans-Dodec-2-enoyl-[acp] + NADPH + H+ (R04725, EC 1.3.1.10). Catalysed by enoyl-[acyl-carrier protein] reductase I: D1818_04435.
Step 21: Dodecanoyl-[acyl-carrier protein] + Malonyl-[acyl-carrier protein] => 3-Oxotetradecanoyl-[acp]. Dodecanoyl-[acyl-carrier protein] + Malonyl-[acyl-carrier protein] <=> 3-Oxotetradecanoyl-[acp] + CO2 + Acyl-carrier protein (R04726, EC 2.3.1.179, 2.3.1.41). Catalysed by 3-oxoacyl-[acyl-carrier-protein] synthase I: D1818_24750, D1818_24805; 3-oxoacyl-[acyl-carrier-protein] synthase II: fabF, D1818_24820.
Step 22: 3-Oxotetradecanoyl-[acp] <=> (3R)-3-Hydroxytetradecanoyl-[acyl-carrier protein]. (3R)-3-Hydroxytetradecanoyl-[acyl-carrier protein] + NADP+ <=> 3-Oxotetradecanoyl-[acp] + NADPH + H+ (R04566, EC 1.1.1.100). Catalysed by 3-oxoacyl-[acyl-carrier protein] reductase: D1818_00415, fabG.
Step 23: (3R)-3-Hydroxytetradecanoyl-[acyl-carrier protein] <=> trans-Tetradec-2-enoyl-[acp]. (3R)-3-Hydroxytetradecanoyl-[acyl-carrier protein] <=> trans-Tetradec-2-enoyl-[acp] + H2O (R04568, EC 4.2.1.59). Catalysed by 3-hydroxyacyl-[acyl-carrier-protein] dehydratase: D1818_02025, D1818_24845; UDP-3-O-[3-hydroxymyristoyl] N-acetylglucosamine deacetylase / 3-hydroxyacyl-[acyl-carrier-protein] dehydratase: D1818_03095.
Step 24: trans-Tetradec-2-enoyl-[acp] <=> Tetradecanoyl-[acp]. Tetradecanoyl-[acp] + NAD+ <=> trans-Tetradec-2-enoyl-[acp] + NADH + H+ (R04966, EC 1.3.1.9). Catalysed by enoyl-[acyl-carrier protein] reductase I: D1818_04435; enoyl-[acyl-carrier protein] reductase / trans-2-enoyl-CoA reductase (NAD+): D1818_07495; enoyl-[acyl-carrier protein] reductase II: D1818_07680. Alternatively: Tetradecanoyl-[acp] + NADP+ <=> trans-Tetradec-2-enoyl-[acp] + NADPH + H+ (R04967, EC 1.3.1.10). Catalysed by enoyl-[acyl-carrier protein] reductase I: D1818_04435.
Step 25: Tetradecanoyl-[acp] + Malonyl-[acyl-carrier protein] => 3-Oxohexadecanoyl-[acp]. Tetradecanoyl-[acp] + Malonyl-[acyl-carrier protein] <=> 3-Oxohexadecanoyl-[acp] + CO2 + Acyl-carrier protein (R04968, EC 2.3.1.179, 2.3.1.41). Catalysed by 3-oxoacyl-[acyl-carrier-protein] synthase I: D1818_24750, D1818_24805; 3-oxoacyl-[acyl-carrier-protein] synthase II: fabF, D1818_24820.
Step 26: 3-Oxohexadecanoyl-[acp] <=> (3R)-3-Hydroxypalmitoyl-[acyl-carrier protein]. (3R)-3-Hydroxypalmitoyl-[acyl-carrier protein] + NADP+ <=> 3-Oxohexadecanoyl-[acp] + NADPH + H+ (R04543, EC 1.1.1.100). Catalysed by 3-oxoacyl-[acyl-carrier protein] reductase: D1818_00415, fabG.
Step 27: (3R)-3-Hydroxypalmitoyl-[acyl-carrier protein] <=> trans-Hexadec-2-enoyl-[acp]. (3R)-3-Hydroxypalmitoyl-[acyl-carrier protein] <=> trans-Hexadec-2-enoyl-[acp] + H2O (R04544, EC 4.2.1.59). Catalysed by 3-hydroxyacyl-[acyl-carrier-protein] dehydratase: D1818_02025, D1818_24845; UDP-3-O-[3-hydroxymyristoyl] N-acetylglucosamine deacetylase / 3-hydroxyacyl-[acyl-carrier-protein] dehydratase: D1818_03095.
Step 28: trans-Hexadec-2-enoyl-[acp] <=> Hexadecanoyl-[acp]. Hexadecanoyl-[acp] + NAD+ <=> trans-Hexadec-2-enoyl-[acp] + NADH + H+ (R04969, EC 1.3.1.9). Catalysed by enoyl-[acyl-carrier protein] reductase I: D1818_04435; enoyl-[acyl-carrier protein] reductase / trans-2-enoyl-CoA reductase (NAD+): D1818_07495; enoyl-[acyl-carrier protein] reductase II: D1818_07680. Alternatively: Hexadecanoyl-[acp] + NADP+ <=> trans-Hexadec-2-enoyl-[acp] + NADPH + H+ (R04970, EC 1.3.1.10). Catalysed by enoyl-[acyl-carrier protein] reductase I: D1818_04435.

## Fatty acid biosynthesis, initiation (module M00082, complete in this genome)
Step 1: Acetyl-CoA <=> Malonyl-CoA. ATP + Acetyl-CoA + HCO3- <=> ADP + Orthophosphate + Malonyl-CoA (R00742, EC 6.4.1.2). Catalysed by acetyl-CoA carboxylase, biotin carboxylase subunit: accC (D1818_15360); acetyl-CoA carboxylase carboxyl transferase subunit alpha: D1818_22545; acetyl-CoA carboxylase carboxyl transferase subunit beta: D1818_09435; acetyl-CoA carboxylase biotin carboxyl carrier protein: accB (D1818_15365).
Step 2: Malonyl-CoA => Malonyl-[acyl-carrier protein]. Malonyl-CoA + Acyl-carrier protein <=> CoA + Malonyl-[acyl-carrier protein] (R01626, EC 2.3.1.39). Catalysed by [acyl-carrier-protein] S-malonyltransferase: fabD (D1818_10620).
Step 3: From the substrate of step 1: Acetyl-CoA => Acetyl-[acyl-carrier protein]. Reaction R01624. No gene is listed for this step.
Step 4: Acetyl-[acyl-carrier protein] + Malonyl-[acyl-carrier protein] => Acetoacetyl-[acp]. Reaction R04355 (D1818_24750, D1818_24805, fabF, D1818_24820), as in step 1 of module M00083.
  Alternative to steps 3-4: Acetyl-CoA + Malonyl-[acyl-carrier protein] => Acetoacetyl-[acp]. Acetyl-CoA + Malonyl-[acyl-carrier protein] <=> Acetoacetyl-[acp] + CoA + CO2 (R10707, EC 2.3.1.180). Catalysed by 3-oxoacyl-[acyl-carrier-protein] synthase III: D1818_08215, D1818_15370, D1818_19135, D1818_24770.

## Further reactions
  Hexadecanoic acid => Palmitoyl-CoA. ATP + Hexadecanoic acid + CoA <=> AMP + Palmitoyl-CoA + Diphosphate (R01280, EC 6.2.1.3). Catalysed by long-chain-fatty-acid---CoA ligase: D1818_06620.
  Acyl-[acyl-carrier protein] + Malonyl-[acyl-carrier protein] => 3-Oxoacyl-[acyl-carrier protein]. Acyl-[acyl-carrier protein] + Malonyl-[acyl-carrier protein] <=> 3-Oxoacyl-[acyl-carrier protein] + CO2 + Acyl-carrier protein (R02768, EC 2.3.1.179, 2.3.1.41). Catalysed by 3-oxoacyl-[acyl-carrier-protein] synthase I: D1818_24750, D1818_24805; 3-oxoacyl-[acyl-carrier-protein] synthase II: fabF, D1818_24820.
  3-Oxoacyl-[acyl-carrier protein] <=> (3R)-3-Hydroxyacyl-[acyl-carrier protein]. (3R)-3-Hydroxyacyl-[acyl-carrier protein] + NADP+ <=> 3-Oxoacyl-[acyl-carrier protein] + NADPH + H+ (R02767, EC 1.1.1.100). Catalysed by 3-oxoacyl-[acyl-carrier protein] reductase: D1818_00415, fabG.
  (3R)-3-Hydroxyacyl-[acyl-carrier protein] <=> trans-2,3-Dehydroacyl-[acyl-carrier protein]. (3R)-3-Hydroxyacyl-[acyl-carrier protein] <=> trans-2,3-Dehydroacyl-[acyl-carrier protein] + H2O (R10208, EC 4.2.1.59). Catalysed by 3-hydroxyacyl-[acyl-carrier-protein] dehydratase: D1818_02025, D1818_24845; UDP-3-O-[3-hydroxymyristoyl] N-acetylglucosamine deacetylase / 3-hydroxyacyl-[acyl-carrier-protein] dehydratase: D1818_03095.
  trans-2,3-Dehydroacyl-[acyl-carrier protein] <=> Acyl-[acyl-carrier protein]. Acyl-[acyl-carrier protein] + NAD+ <=> trans-2,3-Dehydroacyl-[acyl-carrier protein] + NADH + H+ (R01403, EC 1.3.1.9). Catalysed by enoyl-[acyl-carrier protein] reductase I: D1818_04435; enoyl-[acyl-carrier protein] reductase / trans-2-enoyl-CoA reductase (NAD+): D1818_07495; enoyl-[acyl-carrier protein] reductase II: D1818_07680.
  trans-2,3-Dehydroacyl-[acyl-carrier protein] <=> Acyl-[acyl-carrier protein]. Acyl-[acyl-carrier protein] + NADP+ <=> trans-2,3-Dehydroacyl-[acyl-carrier protein] + NADPH + H+ (R01404, EC 1.3.1.10). Catalysed by enoyl-[acyl-carrier protein] reductase I: D1818_04435.
  Hexadecanoyl-[acp] + Malonyl-[acyl-carrier protein] => 3-Oxostearoyl-[acp]. Hexadecanoyl-[acp] + Malonyl-[acyl-carrier protein] <=> 3-Oxostearoyl-[acp] + Acyl-carrier protein + CO2 (R07762, EC 2.3.1.179, 2.3.1.41). Catalysed by 3-oxoacyl-[acyl-carrier-protein] synthase I: D1818_24750, D1818_24805; 3-oxoacyl-[acyl-carrier-protein] synthase II: fabF, D1818_24820.
  3-Oxostearoyl-[acp] <=> (3R)-3-Hydroxyoctadecanoyl-[acyl-carrier protein]. 3-Oxostearoyl-[acp] + NADPH + H+ <=> (3R)-3-Hydroxyoctadecanoyl-[acyl-carrier protein] + NADP+ (R07763, EC 1.1.1.100). Catalysed by 3-oxoacyl-[acyl-carrier protein] reductase: D1818_00415, fabG.
  (3R)-3-Hydroxyoctadecanoyl-[acyl-carrier protein] <=> (2E)-Octadecenoyl-[acp]. (3R)-3-Hydroxyoctadecanoyl-[acyl-carrier protein] <=> (2E)-Octadecenoyl-[acp] + H2O (R07764, EC 2.3.1.-, 4.2.1.-). Catalysed by 3-hydroxyacyl-[acyl-carrier-protein] dehydratase: D1818_02025, D1818_24845.
  (2E)-Octadecenoyl-[acp] <=> Octadecanoyl-[acyl-carrier protein]. (2E)-Octadecenoyl-[acp] + NADH + H+ <=> Octadecanoyl-[acyl-carrier protein] + NAD+ (R07765, EC 1.3.1.9). Catalysed by enoyl-[acyl-carrier protein] reductase I: D1818_04435; enoyl-[acyl-carrier protein] reductase II: D1818_07680.
  Octadecanoyl-[acyl-carrier protein] => Oleoyl-[acyl-carrier protein]. Octadecanoyl-[acyl-carrier protein] + 2 Reduced ferredoxin + Oxygen + 2 H+ <=> Oleoyl-[acyl-carrier protein] + 2 Oxidized ferredoxin + 2 H2O (R03370, EC 1.14.19.2). Catalysed by acyl-[acyl-carrier protein] desaturase: D1818_13150.
  Hexadecanoyl-[acp] => Hexadecenoyl-[acyl-carrier protein]. Hexadecanoyl-[acp] + 2 Reduced ferredoxin + Oxygen + 2 H+ <=> Hexadecenoyl-[acyl-carrier protein] + 2 Oxidized ferredoxin + 2 H2O (R08161, EC 1.14.19.2). Catalysed by acyl-[acyl-carrier protein] desaturase: D1818_13150.
  Long-chain fatty acid => Long-chain acyl-CoA. ATP + Long-chain fatty acid + CoA <=> AMP + Diphosphate + Long-chain acyl-CoA (R00390, EC 6.2.1.3). Catalysed by long-chain-fatty-acid---CoA ligase: D1818_06620.

## Other genes on the map
  D1818_00715: hypothetical protein [K02078]
  D1818_02035: acyl carrier protein [K02078]
  D1818_02855: acyl carrier protein [K02078]
  D1818_14915: acyl carrier protein [K02078]
  D1818_24755: acyl carrier protein [K02078]
  D1818_24815: acyl carrier protein [K02078]

## Modules complete in this genome
  beta-Oxidation, acyl-CoA synthesis (M00086)
  Fatty acid biosynthesis, initiation (M00082)
  Fatty acid biosynthesis, elongation (M00083)
